L-serine biosynthesis in Methylophaga lonarensis MPL

Class: Amino-acid biosynthesis. Proteins placed by automatic annotation (unreviewed entries).

Sub-pathway: L-serine from 3-phospho-D-glycerate
Step 2 of 3: phosphoserine transaminase (EC 2.6.1.52). Genes: serC (MPL1_09045, M7PFL5)
  O-phospho-L-serine + 2-oxoglutarate = 3-phosphooxypyruvate + L-glutamate [RHEA:14329]
  4-(phosphooxy)-L-threonine + 2-oxoglutarate = (R)-3-hydroxy-2-oxo-4-phosphooxybutanoate + L-glutamate [RHEA:16573]
Step 3 of 3: phosphoserine phosphatase (EC 3.1.3.3). Genes: MPL1_00612 (M7PV05)
  O-phospho-D-serine + H2O = D-serine + phosphate [RHEA:24873]
  O-phospho-L-serine + H2O = L-serine + phosphate [RHEA:21208]
